Photosynthesis > photophosphorylation > photosystem I > PS-I complex > component PsaH
Trifolium pratense, MapMan bin assignment (PLAZA 5.0)

Identifier: 1.1.4.2.8
Parent bin: Photosynthesis > photophosphorylation > photosystem I > PS-I complex

Genes assigned to this bin (1):
- TPR.G37200
